A KEGG organism pathway
Organism: Methylomusa anaerophila (Prokaryotes > Bacteria > other Bacillota > Methylomusa)
Genes are placed on KEGG's reference pathway by orthology. The organism may not use every step.

Reactions
* L-Asparagine => L-Aspartate. L-Asparagine + H2O <=> L-Aspartate + Ammonia (R00485, EC 3.5.1.1). Catalysed by L-asparaginase / beta-aspartyl-peptidase: iaaA (MAMMFC1_01593).
* Glycine <=> L-Serine. 5,10-Methylenetetrahydrofolate + Glycine + H2O <=> Tetrahydrofolate + L-Serine (R00945, EC 2.1.2.1). Catalysed by glycine hydroxymethyltransferase: glyA (MAMMFC1_02187).

Compounds on the reference map, across all species
Ammonia; Glycine; L-Aspartate; L-Serine; L-Phenylalanine; L-Tyrosine; L-Cysteine; L-Asparagine; L-Valine; Glutamate; L-Isoleucine; Formamide; Mandelonitrile; Prunasin; Hydrogen cyanide; Alanine; Linamarin; 3-Cyano-L-alanine; Acetone cyanohydrin; N-Hydroxy-L-tyrosine; (E)-2-Methylpropanal oxime; (S)-4-Hydroxymandelonitrile; (E)-4-Hydroxyphenylacetaldoxime; Dhurrin; 3-Aminopropiononitrile; gamma-Glutamyl-beta-cyanoalanine; alpha-Aminopropiononitrile; gamma-Amino-gamma-cyanobutanoate; gamma-Glutamyl-beta-aminopropiononitrile; Amygdalin; Lotaustralin; N,N-Dihydroxy-L-tyrosine; Phenylacetonitrile; (Z)-Phenylacetaldehyde oxime; (2R)-2-Hydroxy-2-methylbutanenitrile; (E)-2-Methylbutanal oxime; N-Hydroxy-L-phenylalanine; (E)-Phenylacetaldoxime; N,N-Dihydroxy-L-phenylalanine; N-Hydroxy-L-isoleucine; N,N-Dihydroxy-L-isoleucine; (Z)-2-Methylbutanal oxime; N-Hydroxy-L-valine; N,N-Dihydroxy-L-valine; (Z)-2-Methylpropanal oxime

This pathway is Cyanoamino acid metabolism - Methylomusa anaerophila.
KEGG pathway mana00460
Class: Metabolism > Metabolism of other amino acids

Related pathways
* Alanine, aspartate and glutamate metabolism; Glycine, serine and threonine metabolism; Cysteine and methionine metabolism; Valine, leucine and isoleucine biosynthesis; Tyrosine metabolism; Phenylalanine metabolism; beta-Alanine metabolism; Selenocompound metabolism; D-Amino acid metabolism; Glutathione metabolism; Nitrogen metabolism
